# Homologous recombination - Ochotona curzoniae (black-lipped pika)
KEGG pathway ocz03440
Organism: Ochotona curzoniae (black-lipped pika) (Eukaryotes > Animals > Mammals > Lagomorpha)
Projected from a reference pathway through KEGG orthologs, so not all of it need apply to this organism.
Class: Genetic Information Processing > Replication and repair

Interactions and regulation (reference wiring, genes placed by orthology)
Key: -> activation, -| inhibition, => induced expression, =| repressed expression, --- binding, -+- dissociation, ..> indirect effect, -/- lost interaction, ... state change.
RAD50/121167503 [RAD50] --- MRE11
BRIP1 --- TOPBP1
BABAM1 --- BABAM2/121166283 [BRE]; BRCC3
BABAM1 is linked to UIMC1 (relation type not given)
PALB2 --- BRCA2
BRCA2 --- SEM1 group (SEM1, 121147316 [SHFM1], 121147347 [SHFM1], 121170708 [SHFM1])

Genes
PNPT1 (121165026): (RefSeq) polyribonucleotide nucleotidyltransferase 1, mitochondrial [K00962; EC 2.7.7.8]
CDK1 (121153341): (RefSeq) cyclin-dependent kinase 1 isoform X1 [K02087; EC 2.7.11.22, 2.7.11.23]
CDK2 (121158968): cyclin-dependent kinase 2 [K02206; EC 2.7.11.22]
MCM5 (121159836): DNA replication licensing factor MCM5 [K02209; EC 5.6.2.3]
MCM7 (121151497): DNA replication licensing factor MCM7 [K02210; EC 5.6.2.3]
MCM4 (121151282): DNA replication licensing factor MCM4 [K02212; EC 5.6.2.3]
CHEK1 (121154016): serine/threonine-protein kinase CHEK1 [K02216; EC 2.7.11.1]
POLD1 (121154903): DNA polymerase delta subunit 1 [K02327; EC 2.7.7.7]
POLD2 (121145748): DNA polymerase delta subunit 2 [K02328]
MCM2 (121166168): DNA replication licensing factor MCM2 [K02540; EC 5.6.2.3]
MCM3 (121158662): DNA replication licensing factor MCM3 [K02541; EC 5.6.2.3]
MCM6 (121150571): DNA replication licensing factor MCM6 [K02542; EC 5.6.2.3]
RAD1 (121154474): cell cycle checkpoint protein [K02830; EC 3.1.11.2]
SSBP1 (121170800): single-strand DNA-binding protein [K03111]
TOP3A (121152443): DNA topoisomerase III [K03165; EC 5.6.2.1]
TOP3B (121172009): DNA topoisomerase III [K03165; EC 5.6.2.1]
POLD3 (121145255): DNA polymerase delta subunit 3 [K03504]
121151040: DNA polymerase delta subunit 3 [K03504]
POLD4 (121150031): DNA polymerase delta subunit 4 [K03505]
TP53 (121169772): tumor protein p53 [K04451]
RAD51 (121148827): (RefSeq) DNA repair protein RAD51 homolog 1 isoform X1 [K04482]
ATM (121154090): serine-protein kinase ATM [K04728; EC 2.7.11.1]
ATR (121152617): serine/threonine-protein kinase ATR [K06640; EC 2.7.11.1]
CHEK2 (121172046): serine/threonine-protein kinase CHEK2 [K06641; EC 2.7.11.1]
RAD17 (121155625): cell cycle checkpoint protein [K06662]
RPA1 (121169677): replication factor A1 [K07466]
MLH1 (121145443): DNA mismatch repair protein MLH1 [K08734]
MSH6 (121165174): DNA mismatch repair protein MSH6 [K08737]
BRCA2 (121156268): breast cancer 2 susceptibility protein [K08775]
MUS81 (121150323): crossover junction endonuclease MUS81 [K08991; EC 3.1.22.-]
UBE2N (121156870): ubiquitin-conjugating enzyme E2 N [K10580; EC 2.3.2.23]
HERC2 (121148886): E3 ubiquitin-protein ligase HERC2 [K10595; EC 2.3.2.26]
RAD18 (121166072): E3 ubiquitin-protein ligase RAD18 [K10627; EC 2.3.2.27]
BARD1 (121160552): (RefSeq) BRCA1-associated RING domain protein 1 [K10683]
TOPBP1 (121146387): topoisomerase (DNA) II binding protein 1 [K10728]
RPA3 (121145651): replication factor A3 [K10740]
DNA2 (121153357): DNA replication ATP-dependent helicase/nuclease Dna2 [K10742; EC 5.6.2.3, 3.1.-.-]
LIG1 (121154838): DNA ligase 1 [K10747; EC 6.5.1.1, 6.5.1.6, 6.5.1.7]
MRE11 (121154191): double-strand break repair protein MRE11 [K10865]
RAD50 (121150560): DNA repair protein RAD50 [K10866; EC 3.6.-.-]
121167503: DNA repair protein RAD50 [K10866; EC 3.6.-.-]
RAD51B (121153018): RAD51-like protein 1 [K10869]
RAD51C (121170013): RAD51-like protein 2 [K10870]
RAD51D (121170275): RAD51-like protein 3 [K10871]
RAD54L (121154765): DNA repair and recombination protein RAD54 and RAD54-like protein [K10875; EC 5.6.2.-]
RAD54B (121165009): DNA repair and recombination protein RAD54B [K10877; EC 5.6.2.-]
XRCC2 (121170970): DNA-repair protein XRCC2 [K10879]
XRCC3 (121152832): DNA-repair protein XRCC3 [K10880]
SEM1 (121145726): (RefSeq) 26S proteasome complex subunit SEM1 isoform X1 [K10881]
121147316: LOW QUALITY PROTEIN: 26S proteasome complex subunit SEM1-like [K10881]
121147347: LOW QUALITY PROTEIN: 26S proteasome complex subunit SEM1-like [K10881]
121170708: LOW QUALITY PROTEIN: 26S proteasome complex subunit SEM1-like [K10881]
PALB2 (121151608): partner and localizer of BRCA2 [K10897]
BLM (121149106): bloom syndrome protein [K10901; EC 5.6.2.4]
RECQL5 (121162567): ATP-dependent DNA helicase Q5 [K10902; EC 5.6.2.4]
HUS1 (121145780): HUS1 checkpoint protein [K10903]
ATRIP (121165673): ATR interacting protein [K10905]
RMI1 (121145082): RecQ-mediated genome instability protein 1 [K10990]
RAD9A (121150084): cell cycle checkpoint control protein RAD9A [K10994; EC 3.1.11.2]
121145897: histone H2A.V [K11251]
121147177: histone H2A.Z isoform X1 [K11251]
121147465: histone H2A.J [K11251]
121147675: histone H2A type 1-C [K11251]
121147676: histone H2A type 1-H-like [K11251]
121147677: histone H2A type 1-E [K11251]
121147678: histone H2A type 1 [K11251]
121147679: histone H2A type 1-E [K11251]
121147681: histone H2A type 1-B [K11251]
121147682: histone H2A type 1-D [K11251]
121147749: histone H2A type 1-A [K11251]
121150877: core histone macro-H2A.1 isoform X1 [K11251]
121152545: histone H2A-Bbd type 2/3 [K11251]
121152557: histone H2A-Bbd type 2/3-like [K11251]
121153498: core histone macro-H2A.2 [K11251]
121154178: histone H2AX [K11251]
121154290: histone H2A type 3 [K11251]
121155345: histone H2A.Z-like isoform X1 [K11251]
121159004: histone H2A type 1-H-like [K11251]
121159005: histone H2A type 1-H-like isoform X1 [K11251]
121159006: histone H2A type 1-H isoform X1 [K11251]
121159073: histone H2A type 1-H-like [K11251]
121159074: histone H2A type 1-H [K11251]
121159079: histone H2A type 1-H-like [K11251]
121167286: histone H2A type 1-D [K11251]
121167287: histone H2A type 1-E [K11251]
121167361: histone H2A type 1 [K11251]
121168305: histone H2A type 2-B [K11251]
121168306: histone H2A type 2-C isoform X1 [K11251]
121168393: histone H2A type 2-A isoform X1 [K11251]
121168628: histone H2A type 2-A isoform X1 [K11251]
121170648: histone H2A-Bbd type 1-like [K11251]
121171381: histone H2A-Bbd type 1-like [K11251]
121171388: histone H2A-Bbd type 1-like [K11251]
PDS5A (121146690): sister chromatid cohesion protein PDS5 [K11267]
PDS5B (121156223): sister chromatid cohesion protein PDS5 [K11267]
H1-5 (121159071): histone H1.5 [K11275]
121160207: histone H1.0 [K11275]
121165902: histone H1.10 [K11275]
121167293: histone H1.4 [K11275]
BRCC3 (121152531): BRCA1/BRCA2-containing complex subunit 3 [K11864; EC 3.4.19.-]
BABAM2 (121164770): BRCA1-A complex subunit BRE [K12173]
121166283: BRCA1-A complex subunit BRE [K12173]
PIF1 (121148912): ATP-dependent DNA helicase PIF1 [K15255; EC 5.6.2.3]
121168233: ATP-dependent DNA helicase PIF1 [K15255; EC 5.6.2.3]
GEN1 (121164699): holliday junction resolvase GEN1/YEN1 [K15338; EC 3.1.-.-]
121166256: holliday junction resolvase GEN1/YEN1 [K15338; EC 3.1.-.-]
BRIP1 (121170174): fanconi anemia group J protein [K15362; EC 5.6.2.3]
RMI2 (121152031): RecQ-mediated genome instability protein 2 [K15365]
PIAS4 (121163233): E3 SUMO-protein ligase PIAS4 [K16065; EC 2.3.2.27]
UIMC1 (121145027): BRCA1-A complex subunit RAP80 [K20775]
BABAM1 (121163361): BRISC and BRCA1-A complex member 1 [K20776]
MDC1 (121167376): mediator of DNA damage checkpoint protein 1 [K20780]
TP53BP1 (121149253): tumor suppressor p53-binding protein 1 [K20915]
NSMCE2 (121155866): E3 SUMO-protein ligase NSE2 [K22756; EC 2.3.2.-]
FIGNL1 (121145704): fidgetin-like protein 1 [K22766; EC 5.6.2.-]
121159224: LOW QUALITY PROTEIN: structural maintenance of chromosomes protein 5-like [K22803]
NSMCE1 (121151596): non-structural maintenance of chromosomes element 1 [K22817; EC 2.3.2.27]
NSMCE3 (121148950): non-structural maintenance of chromosomes element 3 [K22823]
NSMCE4A (121164091): non-structural maintenance of chromosomes element 4 [K22825]
ZSWIM7 (121170287): zinc finger SWIM domain-containing protein 7 [K25770]
